EMBL GEMs Kordiimonas lipolytica M41: Transport, Outer Membrane Porin
Organism: Kordiimonas lipolytica M41
31 reactions and 2 genes.
The model file names no subsystems; reactions are grouped by the subsystem or pathway that their identifiers have in BiGG, VMH, KEGG or MetaCyc, so a group may be only a fragment of its pathway.

1. D-alanyl-D-alanine (DalaDala) transport via diffusion (extracellular to periplasm)
   D-Alanyl-D-alanine [extracellular space] ⇌ D-Alanyl-D-alanine [periplasm]

2. GlcNAc-anhMurNAc transport via diffusion (extracellular to periplasm)
   N-Acetyl-D-glucosamine(anhydrous)N-Acetylmuramic acid [extracellular space] ⇌ N-Acetyl-D-glucosamine(anhydrous)N-Acetylmuramic acid [periplasm]

3. L-arginine transport via diffusion (extracellular to periplasm)
   L-Arginine [extracellular space] ⇌ L-Arginine [periplasm]

4. L-asparagine transport via diffusion (extracellular to periplasm)
   L-Asparagine [extracellular space] ⇌ L-Asparagine [periplasm]

5. Choline transport via diffusion (extracellular to periplasm)
   Choline [extracellular space] ⇌ Choline [periplasm]

6. Chloride (Cl-1) transport via diffusion (extracellular to periplasm)
   Chloride [extracellular space] ⇌ Chloride [periplasm]

7. Decanoate transport via diffusion (extracellular to periplasm)
   Decanoate (n-C10:0) [extracellular space] ⇌ Decanoate (n-C10:0) [periplasm]

8. D-galactose transport via diffusion (extracellular to periplasm)
   D-Galactose [extracellular space] ⇌ D-Galactose [periplasm]

9. Glycerol-3-phosphate transport via diffusion (extracellular to periplasm)
   Glycerol 3-phosphate [extracellular space] ⇌ Glycerol 3-phosphate [periplasm]

10. Glutathione transport via diffusion (extracellular to periplasm)
   Reduced glutathione [extracellular space] ⇌ Reduced glutathione [periplasm]

11. H2O transport via diffusion (extracellular to periplasm)
   H2O [extracellular space] ⇌ H2O [periplasm]
   Genes: WP_068146833.1 or WP_068147626.1 (can also be spontaneous)

12. Hexanoate transport via diffusion (extracellular to periplasm)
   Hexanoate (n-C6:0) [extracellular space] ⇌ Hexanoate (n-C6:0) [periplasm]

13. Inositol transport via diffusion (extracellular to periplasm)
   Myo-Inositol [extracellular space] ⇌ Myo-Inositol [periplasm]

14. L-alanyl-D-glutamate transport via diffusion (extracellular to periplasm)
   L-alanine-D-glutamate [extracellular space] ⇌ L-alanine-D-glutamate [periplasm]

15. L-alanyl-L-glutamate transport via diffusion (extracellular to periplasm)
   L-alanine-L-glutamate [extracellular space] ⇌ L-alanine-L-glutamate [periplasm]

16. Lactose transport via diffusion (extracellular to periplasm)
   Lactose [extracellular space] ⇌ Lactose [periplasm]

17. L-lysine transport via diffusion (extracellular to periplasm)
   L-Lysine [extracellular space] ⇌ L-Lysine [periplasm]

18. Magnesium (Mg+2) transport via diffusion (extracellular to periplasm)
   Magnesium [extracellular space] ⇌ Magnesium [periplasm]

19. Manganese (Mn+2) transport via diffusion (extracellular to periplasm)
   Mn2+ [extracellular space] ⇌ Mn2+ [periplasm]

20. Molybdate transport via diffusion (extracellular to periplasm)
   Molybdate [extracellular space] ⇌ Molybdate [periplasm]

21. Nitrious oxide transport via diffusion (extracellular to periplasm)
   Nitrous oxide [extracellular space] ⇌ Nitrous oxide [periplasm]

22. Ammonia transport via diffusion (extracellular to periplasm)
   Ammonium [extracellular space] ⇌ Ammonium [periplasm]
   Genes: none (spontaneous)

23. Nitrate transport via diffusion (extracellular to periplasm)
   Nitrate [extracellular space] ⇌ Nitrate [periplasm]

24. Octanoate transport via diffusion (extracellular to periplasm)
   Octanoate (n-C8:0) [extracellular space] ⇌ Octanoate (n-C8:0) [periplasm]

25. Propionate transport via diffusion
   Propionate (n-C3:0) [extracellular space] ⇌ Propionate (n-C3:0) [periplasm]

26. Phosphonate transport via diffusion (extracellular to periplasm)
   Phosphonate [extracellular space] ⇌ Phosphonate [periplasm]

27. L-Prolinylglycine transport via diffusion (extracellular to periplasm)
   L-Prolinylglycine [extracellular space] ⇌ L-Prolinylglycine [periplasm]

28. Pyridoxamine transport via diffusion (extracellular)
   Pyridoxamine [extracellular space] ⇌ Pyridoxamine [periplasm]

29. Ribose transport via diffusion (extracellular to periplasm)
   D-Ribose [extracellular space] ⇌ D-Ribose [periplasm]

30. Sulfate transport via diffusion (extracellular to periplasm)
   Sulfate [extracellular space] ⇌ Sulfate [periplasm]

31. D-tartrate transport via diffusion (extracellular to periplasm)
   D-tartrate [extracellular space] ⇌ D-tartrate [periplasm]